Pathway: Flagellar assembly - Candidatus Ornithobacterium hominis
KEGG pathway ohm02040
Organism: Candidatus Ornithobacterium hominis (Prokaryotes > Bacteria > Bacteroidota > Ornithobacterium)
Projected from a reference pathway through KEGG orthologs, so not all of it need apply to this organism.
Only part of this genome's gene assignments is listed here.
Class: Cellular Processes > Cell motility

Genes:
- rpoD (MSHRCOH1_07890): RNA polymerase primary sigma factor [K03086]
- rpoN (MSHRCOH1_07085): RNA polymerase sigma-54 factor [K03092]
